Photosynthesis > CAM/C4 photosynthesis > NAD-dependent malate dehydrogenase
Zea mays, MapMan bin assignment (PLAZA 5.0)

Identifier: 1.4.2
Parent bin: Photosynthesis > CAM/C4 photosynthesis

Genes assigned to this bin (4):
LOC100280767, LOC103648465, LOC542598, Zm00001eb304640
